Biotin biosynthesis in Dickeya fangzhongdai

Class: Cofactor biosynthesis. Proteins placed by automatic annotation (unreviewed entries).

Sub-pathway: 7,8-diaminononanoate from 8-amino-7-oxononanoate (SAM route)
Step 1 of 1: adenosylmethionine--8-amino-7-oxononanoate transaminase (EC 2.6.1.62). Genes: bioA (CVE23_08970, A0A2K8QT26)
  (8S)-8-amino-7-oxononanoate + S-adenosyl-L-methionine = S-adenosyl-4-methylsulfanyl-2-oxobutanoate + (7R,8S)-7,8-diammoniononanoate [RHEA:16861]

Sub-pathway: biotin from 7,8-diaminononanoate
Step 1 of 2: dethiobiotin synthase (EC 6.3.3.3). Genes: bioD (CVE23_08990, A0A2K8QKS6), bioD (CVE23_11215, A0A2K8QN61)
  (7R,8S)-7,8-diammoniononanoate + CO2 + ATP = (4R,5S)-dethiobiotin + ADP + phosphate + 3 H(+) [RHEA:15805]
Step 2 of 2: biotin synthase (EC 2.8.1.6). Genes: bioB (CVE23_08975, A0A2K8QU46)
  (4R,5S)-dethiobiotin + (sulfur carrier)-SH + 2 reduced [2Fe-2S]-[ferredoxin] + 2 S-adenosyl-L-methionine = (sulfur carrier)-H + biotin + 2 5'-deoxyadenosine + 2 L-methionine + 2 oxidized [2Fe-2S]-[ferredoxin] [RHEA:22060]

Not placed at a step:
Member: enoyl-[acyl-carrier-protein] reductase (NADH) (EC 1.3.1.9). Genes: CVE23_13125 (A0A2K8QMW3)
  a 2,3-saturated acyl-[ACP] + NAD(+) = a (2E)-enoyl-[ACP] + NADH + H(+) [RHEA:10240]
Member: malonyl-[acyl-carrier protein] O-methyltransferase (EC 2.1.1.197). Genes: bioC (CVE23_08985, A0A2K8QKP6)
  malonyl-[ACP] + S-adenosyl-L-methionine = malonyl-[ACP] methyl ester + S-adenosyl-L-homocysteine [RHEA:17105]
Member: 8-amino-7-oxononanoate synthase (EC 2.3.1.47). Genes: bioF (CVE23_08980, A0A2K8QL07)
  6-carboxyhexanoyl-[ACP] + L-alanine + H(+) = (8S)-8-amino-7-oxononanoate + holo-[ACP] + CO2 [RHEA:42288]
Member: pimeloyl-[acyl-carrier protein] methyl ester esterase (EC 3.1.1.85). Genes: bioH (CVE23_20620, A0A2K8QSV0)
  6-carboxyhexanoyl-[ACP] methyl ester + H2O = 6-carboxyhexanoyl-[ACP] + methanol + H(+) [RHEA:42700]
